EMBL GEMs Carboxydocella sporoproducens DSM 16521: Carbohydrates and related molecules
Organism: Carboxydocella sporoproducens DSM 16521
3 reactions and 4 genes.
The model file names no subsystems; reactions are grouped by the subsystem or pathway that their identifiers have in BiGG, VMH, KEGG or MetaCyc, so a group may be only a fragment of its pathway.

reaction | equation | compartment | EC | gene rule | PMID
Maltodextrin glucosidase  dextrin | 2 H2O + Dextrin -> 2 D-Glucose | cytosol | - | WP_078665218.1 | -
B phosphoglucomutase | Beta D glucose 6 phosphate <-> Beta D Glucose 1 phosphate | cytosol | 5.4.2.6 | - | -
Succinate dehydrogenase | FADH2 [cytosol] + 2 H+ [extracellular space] + Menaquinone 7 [cytosol] -> FAD [cytosol] + 2 H+ [cytosol] + Menaquinol 7 [cytosol] | several | - | WP_078664663.1 and WP_078664664.1 and WP_078664665.1 | -